Nucleotide interconversion in Blautia hydrogenotrophica ERR1022315
Subsystem of AGORA2 Blautia hydrogenotrophica ERR1022315, a genome-scale metabolic model of Blautia hydrogenotrophica ERR1022315, version 2.01. It holds 41 reactions and 23 genes.

1. Adenylate Kinase (ADK1), EC 2.7.4.3
   AMP + ATP ⇌ 2 ADP  (cytosol)
   Genes: ERR1022315.contigs.RAST.CDS.1813
   Rhea 12976; KEGG R00127; MetaNetX MNXR95450

2. Adenylate Cyclase (ADNCYC), EC 4.6.1.1
   ATP → 3,5-cyclic AMP(1-) + Diphosphate  (cytosol)
   Genes: ERR1022315.contigs.RAST.CDS.896 or ERR1022315.contigs.RAST.CDS.896
   Rhea 15392; KEGG R00089; MetaNetX MNXR95444

3. Adenylosuccinate Synthase (ADSS), EC 6.3.4.4
   L-aspartate + GTP + IMP → N6-(1,2-Dicarboxyethyl)-AMP + GDP + 2 proton + hydrogenphosphate  (cytosol)
   Genes: ERR1022315.contigs.RAST.CDS.1217
   Rhea 15756; KEGG R01135; MetaNetX MNXR95495

4. 3, 5-Bisphosphate Nucleotidase (BPNT), EC 3.1.3.7, 3.1.3.97
   Water + adenosine 3,5-bismonophosphate(4-) → AMP + hydrogenphosphate  (cytosol)
   Rhea 10043; KEGG R00188; MetaNetX MNXR96321

5. ATPcytidine 5-Phosphotransferase (CYTDK1), EC 2.7.1.213, 2.7.1.48
   ATP + Cytidine → ADP + CMP + proton  (cytosol)
   Genes: ERR1022315.contigs.RAST.CDS.1182
   Rhea 24677; KEGG R00513; MetaNetX MNXR97041

6. cytidine kinase (GTP) (CYTDK2), EC 2.7.1.213, 2.7.1.48
   Cytidine + GTP → CMP + GDP + proton  (cytosol)
   Genes: ERR1022315.contigs.RAST.CDS.1182
   Rhea 28165; KEGG R00517; MetaNetX MNXR97042

7. ITPcytidine 5-phosphotransferase (CYTDK3), EC 2.7.4.14
   Cytidine + ITP(3-) → CMP + proton + IDP(3-)  (cytosol)
   Genes: ERR1022315.contigs.RAST.CDS.709 or ERR1022315.contigs.RAST.CDS.155 or ERR1022315.contigs.RAST.CDS.2434 or ERR1022315.contigs.RAST.CDS.1200
   MetaNetX MNXR73711

8. Cytidylate Kinase (CMP) (CYTK1), EC 2.7.4.14, 2.7.4.25
   ATP + CMP ⇌ ADP + CDP  (cytosol)
   Genes: ERR1022315.contigs.RAST.CDS.709 or ERR1022315.contigs.RAST.CDS.1200 or ERR1022315.contigs.RAST.CDS.155 or ERR1022315.contigs.RAST.CDS.2434
   Rhea 11603; KEGG R00512; MetaNetX MNXR97047

9. Cytidylate Kinase (dCMP) (CYTK2), EC 2.7.4.13, 2.7.4.14, 2.7.4.25
   ATP + dCMP ⇌ ADP + dCDP  (cytosol)
   Genes: ERR1022315.contigs.RAST.CDS.155 or ERR1022315.contigs.RAST.CDS.2434 or ERR1022315.contigs.RAST.CDS.1200 or ERR1022315.contigs.RAST.CDS.709
   Rhea 25097; KEGG R01665; MetaNetX MNXR97053

10. Deoxyguanylate Kinase (dGMP:ATP) (DGK1), EC 2.7.4.12, 2.7.4.13, 2.7.4.8
   ATP + dGMP ⇌ ADP + dGDP  (cytosol)
   Genes: ERR1022315.contigs.RAST.CDS.2320 or ERR1022315.contigs.RAST.CDS.693
   Rhea 12700; KEGG R02090; MetaNetX MNXR97320

11. Deoxyuridine Phosphorylase (DURIPP), EC 2.4.2.1, 2.4.2.2, 2.4.2.3, 2.4.2.4
   Deoxyuridine + hydrogenphosphate ⇌ 2-Deoxy-D-ribose 1-phosphate + uracil  (cytosol)
   Genes: ERR1022315.contigs.RAST.CDS.1718
   Rhea 22827; KEGG R02484; MetaNetX MNXR97818

12. IMP Dehydrogenase (IMPD), EC 1.1.1.205
   Water + IMP + Nicotinamide adenine dinucleotide → proton + Nicotinamide adenine dinucleotide - reduced + Xanthosine 5-phosphate  (cytosol)
   Genes: ERR1022315.contigs.RAST.CDS.1563 or ERR1022315.contigs.RAST.CDS.1295
   Rhea 11711; KEGG R01130; MetaNetX MNXR100830

13. GMP Synthase (GMPS2), EC 6.3.5.2
   ATP + L-glutamine + Water + Xanthosine 5-phosphate → AMP + L-glutamate + GMP + 2 proton + Diphosphate  (cytosol)
   Genes: ERR1022315.contigs.RAST.CDS.2182
   Rhea 11683; KEGG R01231; MetaNetX MNXR100384

14. Guanylate Kinase (GMP:ATP) (GK1), EC 2.7.4.8
   ATP + GMP ⇌ ADP + GDP  (cytosol)
   Genes: ERR1022315.contigs.RAST.CDS.2320 or ERR1022315.contigs.RAST.CDS.693
   Rhea 20783; KEGG R00332; MetaNetX MNXR100144

15. guanylate kinase (GMPdATP) (GK2), EC 2.7.4.8
   dATP + GMP ⇌ dADP + GDP  (cytosol)
   Genes: ERR1022315.contigs.RAST.CDS.693 or ERR1022315.contigs.RAST.CDS.2320
   MetaNetX MNXR69139

16. ATP:AMP Phosphotransferase Ec:2.7.4.11 (r0345)
   ATP + dAMP(2-) ⇌ ADP + dADP  (cytosol)
   Genes: ERR1022315.contigs.RAST.CDS.1813
   MetaNetX MNXR68634

17. 5-Nucleotidase (GMP) (NTD9), EC 3.1.3.5
   GMP + Water → Guanosine + hydrogenphosphate  (cytosol)
   Genes: ERR1022315.contigs.RAST.CDS.2672
   Rhea 27717; KEGG R01227; MetaNetX MNXR100381

18. Guanosine ribohydrolase (GNNUC), EC 3.2.2.1
   Guanosine + Water → Guanine + D-ribose  (cytosol)
   Genes: ERR1022315.contigs.RAST.CDS.2253
   MetaNetX MNXR69180

19. 5-Nucleotidase (XMP) (NTD10), EC 3.1.3.5
   Water + Xanthosine 5-phosphate → hydrogenphosphate + xanthosine  (cytosol)
   Genes: ERR1022315.contigs.RAST.CDS.2672
   Rhea 28533; KEGG R02719; MetaNetX MNXR102029

20. Purine-Nucleoside Phosphorylase (Xanthosine) (PUNP7), EC 2.4.2.-, 2.4.2.1
   hydrogenphosphate + xanthosine ⇌ alpha-D-Ribose 1-phosphate + Xanthine  (cytosol)
   Genes: ERR1022315.contigs.RAST.CDS.1718
   Rhea 27641; KEGG R02297; MetaNetX MNXR103349

21. Purine-Nucleoside Phosphorylase (Adenosine) (PUNP1), EC 2.4.2.1
   Adenosine + hydrogenphosphate ⇌ Adenine + alpha-D-Ribose 1-phosphate  (cytosol)
   Genes: ERR1022315.contigs.RAST.CDS.1718
   Rhea 27645; KEGG R01561; MetaNetX MNXR103343

22. Xanthosine hydrolase (XTSNH), EC 3.2.2.8
   Water + xanthosine → D-ribose + Xanthine  (cytosol)
   Genes: ERR1022315.contigs.RAST.CDS.2253
   MetaNetX MNXR70077

23. Inosine hydrolase (INSH), EC 3.2.2.8
   Water + Inosine → Hypoxanthine + D-ribose  (cytosol)
   Genes: ERR1022315.contigs.RAST.CDS.2253
   MetaNetX MNXR69281

24. hypoxanthine dehydrogenase (HXAND), EC 1.17.1.4
   Water + Hypoxanthine + Nicotinamide adenine dinucleotide → proton + Nicotinamide adenine dinucleotide - reduced + Xanthine  (cytosol)
   Genes: ERR1022315.contigs.RAST.CDS.2609
   Rhea 24673; KEGG R01768; MetaNetX MNXR100747

25. Nucleoside-Diphosphate Kinase (ATP:GDP) (NDPK1), EC 2.7.4.6
   ATP + GDP ⇌ ADP + GTP  (cytosol)
   Rhea 27689; KEGG R00330; MetaNetX MNXR96119

26. Nucleoside-Diphosphate Kinase (ATP:UDP) (NDPK2), EC 2.7.4.6
   ATP + UDP ⇌ ADP + UTP  (cytosol)
   Rhea 25101; KEGG R00156; MetaNetX MNXR101935

27. CTP Synthase (NH3) (CTPS1), EC 6.3.4.2
   ATP + Ammonium + UTP → ADP + CTP + 2 proton + hydrogenphosphate  (cytosol)
   Genes: ERR1022315.contigs.RAST.CDS.2594 or ERR1022315.contigs.RAST.CDS.3305
   Rhea 16600; KEGG R00571; MetaNetX MNXR96944

28. ribonucleoside-triphosphate reductase (CTP) (RNTR3), EC 1.17.4.2
   CTP + Reduced thioredoxin → dCTP + Water + Oxidized thioredoxin  (cytosol)
   Genes: ERR1022315.contigs.RAST.CDS.1031 or ERR1022315.contigs.RAST.CDS.1445
   KEGG R02022; MetaNetX MNXR104076

29. UTPcytidine 5-phosphotransferase (CYTDK4), EC 2.7.1.48
   Cytidine + UTP → CMP + proton + UDP  (cytosol)
   Genes: ERR1022315.contigs.RAST.CDS.1182
   MetaNetX MNXR73672

30. ribonucleoside-triphosphate reductase (UTP) (RNTR4), EC 1.17.4.2
   Reduced thioredoxin + UTP → dUTP + Water + Oxidized thioredoxin  (cytosol)
   Genes: ERR1022315.contigs.RAST.CDS.1031 or ERR1022315.contigs.RAST.CDS.1445
   KEGG R02023; MetaNetX MNXR104079

31. 5-Nucleotidase (dAMP) (NTD6), EC 3.1.3.5, 3.1.3.89
   dAMP(2-) + Water → 2-deoxyadenosine + hydrogenphosphate  (cytosol)
   Genes: ERR1022315.contigs.RAST.CDS.2672
   Rhea 29374; KEGG R02088; MetaNetX MNXR102036

32. 5-Nucleotidase (AMP) (NTD7), EC 3.1.3.5
   AMP + Water → Adenosine + hydrogenphosphate  (cytosol)
   Genes: ERR1022315.contigs.RAST.CDS.2672
   Rhea 29378; KEGG R00183; MetaNetX MNXR102037

33. 5-Nucleotidase (dGMP) (NTD8), EC 3.1.3.5, 3.1.3.89
   dGMP + Water → Deoxyguanosine + hydrogenphosphate  (cytosol)
   Genes: ERR1022315.contigs.RAST.CDS.2672
   Rhea 29382; KEGG R01968; MetaNetX MNXR102038

34. ribonucleoside-triphosphate reductase (ATP) (RNTR1), EC 1.17.4.2
   ATP + Reduced thioredoxin → dATP + Water + Oxidized thioredoxin  (cytosol)
   Genes: ERR1022315.contigs.RAST.CDS.1445 or ERR1022315.contigs.RAST.CDS.1031
   KEGG R02014; MetaNetX MNXR104070

35. ribonucleoside-triphosphate reductase (GTP) (RNTR2), EC 1.17.4.2
   GTP + Reduced thioredoxin → dGTP + Water + Oxidized thioredoxin  (cytosol)
   Genes: ERR1022315.contigs.RAST.CDS.1031 or ERR1022315.contigs.RAST.CDS.1445
   KEGG R02020; MetaNetX MNXR104073

36. Nucleoside triphosphate tripolyhydrolase (NTPTP1), EC 3.1.5.1
   dGTP + Water → Deoxyguanosine + triphosphate(5-)  (cytosol)
   Genes: ERR1022315.contigs.RAST.CDS.1187
   MetaNetX MNXR69563

37. adenylate kinase (Inorganic triphosphate) (ADK2), EC 2.7.4.3
   AMP + triphosphate(5-) ⇌ ADP + Diphosphate  (cytosol)
   Genes: ERR1022315.contigs.RAST.CDS.1813
   MetaNetX MNXR480

38. Thymidylate Synthase (TMDS), EC 2.1.1.45
   dUMP + 5,10-Methylenetetrahydrofolate → 7,8-Dihydrofolate + dTMP  (cytosol)
   Genes: ERR1022315.contigs.RAST.CDS.3337
   KEGG R02101; MetaNetX MNXR104889

39. DTMP Kinase (DTMPK), EC 2.7.4.12, 2.7.4.13, 2.7.4.9
   ATP + dTMP → ADP + dTDP  (cytosol)
   Rhea 13520; KEGG R02094; MetaNetX MNXR97804

40. Nucleoside-Diphosphate Kinase (ATP:dTDP) (NDPK4), EC 2.7.4.6
   ATP + dTDP ⇌ ADP + dTTP  (cytosol)
   Rhea 27685; KEGG R02093; MetaNetX MNXR101937

41. UMP Kinase (UMPK), EC 2.7.4.14, 2.7.4.22, 2.7.4.4
   ATP + UMP ⇌ ADP + UDP  (cytosol)
   KEGG R00158; MetaNetX MNXR105118

Genes: ERR1022315.contigs.RAST.CDS.1813, ERR1022315.contigs.RAST.CDS.896, ERR1022315.contigs.RAST.CDS.1217, ERR1022315.contigs.RAST.CDS.2594, ERR1022315.contigs.RAST.CDS.3305, ERR1022315.contigs.RAST.CDS.1182, ERR1022315.contigs.RAST.CDS.709, ERR1022315.contigs.RAST.CDS.155, ERR1022315.contigs.RAST.CDS.2434, ERR1022315.contigs.RAST.CDS.1200, ERR1022315.contigs.RAST.CDS.2320, ERR1022315.contigs.RAST.CDS.693, ERR1022315.contigs.RAST.CDS.1718, ERR1022315.contigs.RAST.CDS.2182, ERR1022315.contigs.RAST.CDS.2253, ERR1022315.contigs.RAST.CDS.2609, ERR1022315.contigs.RAST.CDS.1563, ERR1022315.contigs.RAST.CDS.1295, ERR1022315.contigs.RAST.CDS.2672, ERR1022315.contigs.RAST.CDS.1187, ERR1022315.contigs.RAST.CDS.1445, ERR1022315.contigs.RAST.CDS.1031, ERR1022315.contigs.RAST.CDS.3337